Organism: Aureimonas flava. Proteins placed by automatic annotation (unreviewed entries).

Member: glycerol-3-phosphate dehydrogenase [NAD(P)(+)] (EC 1.1.1.94); glycerol-3-phosphate dehydrogenase (NAD(+)) (EC 1.1.1.8). Genes: gpsA (D3218_15915, A0A3A1WQR6)
  sn-glycerol 3-phosphate + NAD(+) = dihydroxyacetone phosphate + NADH + H(+) [RHEA:11092]
  sn-glycerol 3-phosphate + NADP(+) = dihydroxyacetone phosphate + NADPH + H(+) [RHEA:11096]

Pathway: glycerophospholipid metabolism (membrane lipid metabolism) in Aureimonas flava.
